Organism: Zemynaea arenosa. Proteins placed by automatic annotation (unreviewed entries).

Member: glycerol-3-phosphate dehydrogenase [NAD(P)(+)] (EC 1.1.1.94); glycerol-3-phosphate dehydrogenase (NAD(+)) (EC 1.1.1.8). Genes: gpsA (E4L96_08240, A0A4Y9SIU4)
  sn-glycerol 3-phosphate + NAD(+) = dihydroxyacetone phosphate + NADH + H(+) [RHEA:11092]
  sn-glycerol 3-phosphate + NADP(+) = dihydroxyacetone phosphate + NADPH + H(+) [RHEA:11096]

Pathway: glycerophospholipid metabolism (membrane lipid metabolism) in Zemynaea arenosa.
